Organism: Ectothiorhodospira BSL-9, genome GCF_001632845.1 (Gammaproteobacteria); 6 of 11 orthologous groups of one pathway present.

- ThiC, 4-amino-2-methyl-5-hydroxymethylpyrimidine (HMP) synthase ThiC (COG0422; EC 4.1.99.17): ECTOBSL9_RS02270 (WP_063463696.1, 629 aa)
  5-amino-1-(5-phospho-beta-D-ribosyl)imidazole + S-adenosyl-L-methionine = 4-amino-2-methyl-5-(phosphooxymethyl)pyrimidine + CO + 5'-deoxyadenosine + formate + L-methionine + 3 H(+)
- ThiD, Hydroxymethylpyrimidine/phosphomethylpyrimidine kinase (COG0351; EC 2.7.1.49;EC 2.7.4.7): ECTOBSL9_RS08765 (WP_063464725.1, 278 aa), ECTOBSL9_RS13340 (WP_063465454.1, 268 aa)
  4-amino-5-hydroxymethyl-2-methylpyrimidine + ATP = 4-amino-2-methyl-5-(phosphooxymethyl)pyrimidine + ADP + H(+); 4-amino-2-methyl-5-(phosphooxymethyl)pyrimidine + ATP = 4-amino-2-methyl-5-(diphosphooxymethyl)pyrimidine + ADP
- ThiS, Sulfur carrier protein ThiS (COG2104): ECTOBSL9_RS04265 (WP_082829730.1, 67 aa)
- ThiE, Thiamine monophosphate synthase (COG0352; EC 2.5.1.3): ECTOBSL9_RS01980 (WP_063463646.1, 325 aa), ECTOBSL9_RS08760 (WP_063464724.1, 217 aa)
  (1) 2-[(2R,5Z)-2-carboxy-4-methylthiazol-5(2H)-ylidene]ethyl phosphate + 4-amino-2-methyl-5-(diphosphooxymethyl)pyrimidine + 2 H(+) = thiamine phosphate + CO2 + diphosphate. (2) 2-(2-carboxy-4-methylthiazol-5-yl)ethyl phosphate + 4-amino-2-methyl-5-(diphosphooxymethyl)pyrimidine + 2 H(+) = thiamine phosphate + CO2 + diphosphate. (3) 4-methyl-5-(2-phosphooxyethyl)-thiazole + 4-amino-2-methyl-5-(diphosphooxymethyl)pyrimidine + H(+) = thiamine phosphate + diphosphate
- ThiG, Thiazole synthase ThiGH, ThiG subunit (COG2022; EC 2.8.1.10): ECTOBSL9_RS04270 (WP_063464023.1, 270 aa)
  [ThiS sulfur-carrier protein]-C-terminal-Gly-aminoethanethioate + 2-iminoacetate + 1-deoxy-D-xylulose 5-phosphate = [ThiS sulfur-carrier protein]-C-terminal Gly-Gly + 2-[(2R,5Z)-2-carboxy-4-methylthiazol-5(2H)-ylidene]ethyl phosphate + 2 H2O + H(+)
- ThiL, Thiamine monophosphate kinase (COG0611; EC 2.7.4.16): ECTOBSL9_RS00245 (WP_063463374.1, 315 aa)
  thiamine phosphate + ATP = thiamine diphosphate + ADP
Not found in this genome: ThiI (COG0301), ThiH (COG1060), ThiM (COG2145), ThiN (COG1564), ThiR (COG1992)

Pathway or system: Thiamine biosynthesis.
